A KEGG organism pathway
Organism: Salinibacter ruber DSM 13855 (Prokaryotes > Bacteria > Rhodothermota > Salinibacter)
Projected from a reference pathway through KEGG orthologs, so not all of it need apply to this organism.

[Reactions]
L-Selenocysteine => L-Alanine + Hydrogen selenide. L-Selenocysteine + Reduced acceptor <=> Hydrogen selenide + L-Alanine + Acceptor (R03599, EC 4.4.1.16). Catalysed by cysteine desulfurase / selenocysteine lyase: sufS (SRU_1384), SRU_1149.
Selenate => Adenylyl selenate. ATP + Selenate <=> Diphosphate + Adenylyl selenate (R04929, EC 2.7.7.4). Catalysed by bifunctional enzyme CysN/CysC: SRU_0581; sulfate adenylyltransferase subunit 2: cysD (SRU_0580).
Se-Methyl-L-selenocysteine => Methaneselenol. Se-Methyl-L-selenocysteine + H2O <=> Pyruvate + Ammonia + Methaneselenol (R09366, EC 4.4.1.1). Catalysed by cystathionine gamma-lyase: SRU_2363.
L-Selenocysteine => L-Selenocystathionine. O-Phosphorylhomoserine + L-Selenocysteine <=> L-Selenocystathionine + Orthophosphate (R04944, EC 2.5.1.48). Catalysed by cystathionine gamma-synthase: SRU_1161.
Selenohomocysteine => L-Selenomethionine. Selenohomocysteine + 5-Methyltetrahydropteroyltri-L-glutamate <=> L-Selenomethionine + Tetrahydropteroyltri-L-glutamate (R09365, EC 2.1.1.14). Catalysed by 5-methyltetrahydropteroyltriglutamate--homocysteine methyltransferase: metE (SRU_1269).
L-Selenomethionine => Methaneselenol. L-Selenomethionine + H2O <=> Methaneselenol + Ammonia + 2-Oxobutanoate (R04770, EC 4.4.1.1). Catalysed by cystathionine gamma-lyase: SRU_2363.
L-Selenomethionine => Selenomethionyl-tRNA(Met). ATP + L-Selenomethionine + tRNA(Met) <=> AMP + Diphosphate + Selenomethionyl-tRNA(Met) (R04773, EC 6.1.1.10). Catalysed by methionyl-tRNA synthetase: metG (SRU_1557).
L-Selenocysteine => L-Selenocystathionine. O-Succinyl-L-homoserine + L-Selenocysteine <=> L-Selenocystathionine + Succinate (R04946, EC 2.5.1.48). Catalysed by cystathionine gamma-synthase: SRU_1161.
Selenite => Hydrogen selenide. Hydrogen selenide + 3 NADP+ + 3 H2O <=> Selenite + 3 NADPH + 5 H+ (R03596, EC 1.8.1.9). Catalysed by thioredoxin reductase (NADPH): trxB (SRU_2658).
Methylselenic acid => Methaneselenol. 2 NADPH + 2 H+ + Methylselenic acid <=> 2 NADP+ + 2 H2O + Methaneselenol (R09372, EC 1.8.1.9). Catalysed by thioredoxin reductase (NADPH): trxB.

This pathway is Selenocompound metabolism - Salinibacter ruber DSM 13855.
KEGG pathway sru00450
Class: Metabolism > Metabolism of other amino acids
